A KEGG organism pathway
Organism: Grus americana (Whooping crane) (Eukaryotes > Animals > Birds > other Neoaves)
Genes are placed on KEGG's reference pathway by orthology. The organism may not use every step.
Only part of this genome's gene assignments is listed here.

Reaction sequence 1 (genes listed for only part of it):
(1) D-Glucose 1-phosphate => UDP-glucose. UTP + D-Glucose 1-phosphate <=> Diphosphate + UDP-glucose (R00289, EC 2.7.7.9). Catalysed by UTP--glucose-1-phosphate uridylyltransferase: UGP2 (129204259).
(2) UDP-glucose => Amylose. UDP-glucose + Amylose <=> UDP + Amylose (R00292, EC 2.4.1.11). Catalysed by glycogen synthase: GYS2 (129196007).
(3) From the substrate of step 1: D-Glucose 1-phosphate => ADP-glucose. Reaction R00948.
(4) ADP-glucose => Amylose. Reaction R02421.
(5) Amylose <=> Starch (R02110, EC 2.4.1.18). Catalysed by 1,4-alpha-glucan branching enzyme: GBE1 (129197491).

Reaction sequence 2:
(1) Starch => D-Glucose 1-phosphate. Starch + Orthophosphate <=> Amylose + D-Glucose 1-phosphate (R02111, EC 2.4.1.1). Catalysed by glycogen phosphorylase: PYGB (129203979), PYGL (129207302); glycogen debranching enzyme: AGL (129209209).
(2) D-Glucose 1-phosphate <=> D-Glucose 6-phosphate (R08639, EC 5.4.2.2). Catalysed by phosphoglucomutase: PGM1 (129209524).

Further reactions:
  D-Glucose => D-Glucose 6-phosphate. ATP + D-Glucose <=> ADP + D-Glucose 6-phosphate (R00299, EC 2.7.1.1, 2.7.1.2). Catalysed by hexokinase: HK2 (129196622), HK1 (129208540), 129208990, HK3 (129212886); glucokinase: GCK (129200927).
  D-Glucose 6-phosphate => D-Glucose. D-Glucose 6-phosphate + H2O <=> D-Glucose + Orthophosphate (R00303, EC 3.1.3.9). Catalysed by glucose-6-phosphatase: G6PC1 (129195429), G6PC3 (129195443), G6PC2 (129208317).
  D-Glucose 6-phosphate <=> D-Fructose 6-phosphate (R00771, EC 5.3.1.9). Catalysed by glucose-6-phosphate isomerase: GPI (129212281).
  D-Glucose 1-phosphate => alpha-D-Glucose 1,6-bisphosphate. 3-Phospho-D-glyceroyl phosphate + D-Glucose 1-phosphate <=> 3-Phospho-D-glycerate + alpha-D-Glucose 1,6-bisphosphate (R01660, EC 2.7.1.106). Catalysed by glucose-1,6-bisphosphate synthase: PGM2L1 (129210607).
  Starch <=> Dextrin + Maltose (R02112, EC 3.2.1.1). Catalysed by alpha-amylase: 129209184.
  Maltose => D-Glucose. Maltose + H2O <=> 2 D-Glucose (R00028, EC 3.2.1.20). Catalysed by lysosomal alpha-glucosidase: 129213035, GAA (129214659); neutral alpha-glucosidase C: GANC (129207551).
  Maltodextrin => Maltose. Maltodextrin + H2O <=> Maltose (R11262, EC 3.2.1.1). Catalysed by alpha-amylase: 129209184.
  UDP-glucose => D-Glucose 1-phosphate. UDP-glucose + H2O <=> UMP + D-Glucose 1-phosphate (R00287, EC 3.6.1.9). Catalysed by ectonucleotide pyrophosphatase/phosphodiesterase family member 1/3: ENPP1 (129204045), ENPP3 (129204046).
  Sucrose => D-Glucose + D-Fructose. Sucrose + H2O <=> D-Fructose + D-Glucose (R00801, EC 3.2.1.20). Catalysed by lysosomal alpha-glucosidase: 129213035, GAA; neutral alpha-glucosidase C: GANC.
  D-Fructose => D-Fructose 6-phosphate. ATP + D-Fructose <=> ADP + D-Fructose 6-phosphate (R00760, EC 2.7.1.1). Catalysed by hexokinase: HK2, HK1, 129208990, HK3.

Other genes on the map:
  PGM2 (129205622): phosphoglucomutase / phosphopentomutase [K15779; EC 5.4.2.2, 5.4.2.7]

The pathway described above: Starch and sucrose metabolism - Grus americana (Whooping crane)
KEGG pathway game00500
Class: Metabolism > Carbohydrate metabolism

Modules complete in this genome:
  Glycogen degradation, glycogen => glucose-6P (M00855)
  Glycogen biosynthesis, glucose-1P => glycogen/starch (M00854)
